# Olfactory transduction - Neophocaena asiaeorientalis asiaeorientalis (Yangtze finless porpoise)
KEGG pathway nasi04740
Organism: Neophocaena asiaeorientalis asiaeorientalis (Yangtze finless porpoise) (Eukaryotes > Animals > Mammals > Artiodactyla)
The steps and any description are KEGG's general ones. This genome's genes are matched to them by orthology.
Class: Organismal Systems > Sensory system

## Interactions and regulation (reference wiring, genes placed by orthology)
  OR10P1 group (OR10P1, OR10AD1, OR6J1, OR5A1, OR6Q1, OR10V1, OR52W1, OR56A1, OR5P3, OR5P2, OR6A2, OR10A5, OR2K2, OR6B1, OR1F1, OR2C1, OR4E2, OR5AU1, OR5C1, OR1K1, OR1I1, OR8K5, 112390755 [OLFR], 112390756 [OLFR], 112390757 [OLFR], 112392012 [OLFR], 112392087 [OLFR], 112394009 [OLFR], 112394010 [OLFR], 112394380 [OLFR], 112396069 [OLFR], 112396833 [OLFR], 112396834 [OLFR], 112396835 [OLFR], 112396836 [OLFR], 112396858 [OLFR], 112396868 [OLFR], 112397822 [OLFR], 112398812 [OLFR], 112399554 [OLFR], 112399918 [OLFR], 112400060 [OLFR], 112400158 [OLFR], 112402005 [OLFR], 112402006 [OLFR], 112402009 [OLFR], 112402018 [OLFR], 112402021 [OLFR], 112402025 [OLFR], 112402359 [OLFR], 112402384 [OLFR], 112402387 [OLFR], 112402480 [OLFR], 112403084 [OLFR], 112403091 [OLFR], 112403262 [OLFR], 112403292 [OLFR], 112403300 [OLFR], 112403309 [OLFR], 112403339 [OLFR], 112403347 [OLFR], 112403391 [OLFR], 112403483 [OLFR], 112403540 [OLFR], 112403621 [OLFR], 112403622 [OLFR], 112404734 [OLFR], 112404736 [OLFR], 112404739 [OLFR], 112404740 [OLFR], 112404741 [OLFR], 112404742 [OLFR], 112405301 [OLFR], 112405325 [OLFR], 112405326 [OLFR], 112407621 [OLFR], 112407623 [OLFR], 112407632 [OLFR], 112407698 [OLFR], 112407797 [OLFR], 112407798 [OLFR], 112408121 [OLFR], 112408427 [OLFR], 112408467 [OLFR], 112408468 [OLFR], 112408493 [OLFR], 112409247 [OLFR], 112409248 [OLFR], 112409250 [OLFR], 112410295 [OLFR], 112411094 [OLFR], 112411095 [OLFR], 112411715 [OLFR], 112411728 [OLFR], 112411729 [OLFR], 112411744 [OLFR], 112413007 [OLFR], 112414688 [OLFR], 112414791 [OLFR], 112414792 [OLFR], 112414794 [OLFR], 112414799 [OLFR], 112414825 [OLFR], 112414826 [OLFR], 112414880 [OLFR], 112415767 [OLFR]) activates GNAL group (GNAL, GNB1, GNG7, GNG13).
  GNAL group activates ADCY3.
  ADCY3 activates 3',5'-Cyclic AMP.
  3',5'-Cyclic AMP activates CNGA2/CNGA4/CNGB1.
  Calcium cation activates ANO2.
  Calcium cation activates NCALD by binding.
  NCALD activates GUCY2D/112408003 [GUCY2D_E].
  GUCY2D/112408003 [GUCY2D_E] activates 3',5'-Cyclic GMP.
  3',5'-Cyclic GMP activates PRKG1/PRKG2 and CNGA3.
  GRK3/GRK2 inhibits OR10P1 group by phosphorylation.
  3',5'-Cyclic AMP activates PRKACA/PRKACB.
  PRKACA/PRKACB inhibits OR10P1 group by phosphorylation.
  ARRB2/ARRB1 inhibits OR10P1 group by phosphorylation.
  RGS2 inhibits ADCY3.
  3',5'-Cyclic GMP activates PDE2A.
  Calcium cation activates CALM1 group (CALM1, CALM2, CALML6, CALML4, CALM3, 112400993 [CALM], 112407558 [CALM], 112407559 [CALM]) by binding.
  CALM1 group inhibits CNGA2/CNGA4/CNGB1.
  CALM1 group activates CAMK2A group (CAMK2A, CAMK2G, CAMK2D, CAMK2B) and PDE1B/PDE1C/PDE1A.
  CAMK2A group inhibits ADCY3 by phosphorylation.

## Genes
  GRK3 (112397265): beta-adrenergic receptor kinase 2 [K00910; EC 2.7.11.15]
  GRK2 (112402130): beta-adrenergic receptor kinase 1 isoform X1 [K00910; EC 2.7.11.15]
  CALM1 (112393864): calmodulin-1 [K02183]
  112400993: calmodulin-like [K02183]
  CALM2 (112405194): calmodulin-2 [K02183]
  112407558: calmodulin-like [K02183]
  112407559: calmodulin-like protein 3 [K02183]
  CALML6 (112409928): calmodulin-like protein 6 isoform X1 [K02183]
  CALML4 (112410874): calmodulin-like protein 4 isoform X1 [K02183]
  CALM3 (112415452): calmodulin-3 [K02183]
  112390755: LOW QUALITY PROTEIN: olfactory receptor 52L1-like [K04257]
  112390756: LOW QUALITY PROTEIN: olfactory receptor 52B4-like [K04257]
  112390757: LOW QUALITY PROTEIN: olfactory receptor 51H1-like [K04257]
  112392012: olfactory receptor 2AT4-like [K04257]
  112392087: olfactory receptor 1361-like [K04257]
  OR10P1 (112394003): LOW QUALITY PROTEIN: olfactory receptor 9 [K04257]
  112394009: olfactory receptor 8S1 [K04257]
  112394010: LOW QUALITY PROTEIN: olfactory receptor 8S1-like [K04257]
  OR10AD1 (112394062): LOW QUALITY PROTEIN: olfactory receptor 10AD1 [K04257]
  112394380: olfactory receptor 9K2 [K04257]
  112396069: olfactory receptor 1019-like [K04257]
  112396833: LOW QUALITY PROTEIN: olfactory receptor 6M1-like [K04257]
  112396834: LOW QUALITY PROTEIN: olfactory receptor 6M1-like [K04257]
  112396835: LOW QUALITY PROTEIN: olfactory receptor 8B3-like [K04257]
  112396836: LOW QUALITY PROTEIN: olfactory receptor 143-like [K04257]
  112396858: LOW QUALITY PROTEIN: olfactory receptor 145-like [K04257]
  112396868: LOW QUALITY PROTEIN: olfactory receptor 8B12-like [K04257]
  OR6J1 (112397495): LOW QUALITY PROTEIN: olfactory receptor 49 [K04257]
  112397822: olfactory receptor 11A1-like [K04257]
  112398812: LOW QUALITY PROTEIN: olfactory receptor 2J3-like [K04257]
  112399554: LOW QUALITY PROTEIN: olfactory receptor 2A12-like [K04257]
  112399918: LOW QUALITY PROTEIN: olfactory receptor 1F12-like [K04257]
  112400060: LOW QUALITY PROTEIN: olfactory receptor 1361-like [K04257]
  112400158: LOW QUALITY PROTEIN: olfactory receptor 7D4-like [K04257]
  112402005: olfactory receptor 10V1-like [K04257]
  112402006: LOW QUALITY PROTEIN: olfactory receptor 10V1-like [K04257]
  OR5A1 (112402008): LOW QUALITY PROTEIN: olfactory receptor 5A1 [K04257]
  112402009: LOW QUALITY PROTEIN: olfactory receptor 1440-like [K04257]
  112402018: LOW QUALITY PROTEIN: olfactory receptor 9I1-like [K04257]
  OR6Q1 (112402020): LOW QUALITY PROTEIN: olfactory receptor 6Q1 [K04257]
  112402021: LOW QUALITY PROTEIN: olfactory receptor 1052-like [K04257]
  112402025: LOW QUALITY PROTEIN: olfactory receptor 4P4-like [K04257]
  112402359: LOW QUALITY PROTEIN: olfactory receptor 4D11-like [K04257]
  112402384: LOW QUALITY PROTEIN: olfactory receptor 4D10-like [K04257]
  112402387: LOW QUALITY PROTEIN: olfactory receptor 4B1 [K04257]
  OR10V1 (112402434): olfactory receptor 10V1 [K04257]
  112402480: LOW QUALITY PROTEIN: olfactory receptor 9Q1-like [K04257]
  112403084: LOW QUALITY PROTEIN: putative olfactory receptor 10J6 [K04257]
  112403091: LOW QUALITY PROTEIN: olfactory receptor 10J1-like [K04257]
  112403262: LOW QUALITY PROTEIN: olfactory receptor 52M1-like [K04257]
  112403292: LOW QUALITY PROTEIN: olfactory receptor 2T27-like [K04257]
  112403300: LOW QUALITY PROTEIN: olfactory receptor 11L1-like [K04257]
  112403309: LOW QUALITY PROTEIN: olfactory receptor 56-like [K04257]
  112403339: LOW QUALITY PROTEIN: olfactory receptor 10R2-like [K04257]
  112403347: olfactory receptor 10K2 [K04257]
  112403391: LOW QUALITY PROTEIN: olfactory receptor 10J4-like [K04257]
  112403483: olfactory receptor 10K1 [K04257]
  112403540: LOW QUALITY PROTEIN: olfactory receptor 10J5-like [K04257]
  112403621: LOW QUALITY PROTEIN: olfactory receptor 13H1-like [K04257]
  112403622: olfactory receptor 13H1-like [K04257]
  112404734: LOW QUALITY PROTEIN: olfactory receptor 51I2-like [K04257]
  112404736: LOW QUALITY PROTEIN: olfactory receptor 51I2-like [K04257]
  112404739: olfactory receptor 51E2 [K04257]
  112404740: olfactory receptor 51E1 [K04257]
  112404741: olfactory receptor 51F2-like [K04257]
  112404742: LOW QUALITY PROTEIN: olfactory receptor 52I2-like [K04257]
  112405301: LOW QUALITY PROTEIN: olfactory receptor 13C4-like [K04257]
  112405325: LOW QUALITY PROTEIN: olfactory receptor 13F1-like [K04257]
  112405326: LOW QUALITY PROTEIN: olfactory receptor 13C3-like [K04257]
  OR52W1 (112407600): LOW QUALITY PROTEIN: olfactory receptor 52W1 [K04257]
  112407621: LOW QUALITY PROTEIN: olfactory receptor 481-like [K04257]
  112407623: LOW QUALITY PROTEIN: olfactory receptor 481-like [K04257]
  112407632: LOW QUALITY PROTEIN: olfactory receptor 52E5-like [K04257]
  OR56A1 (112407663): LOW QUALITY PROTEIN: olfactory receptor 56A1 [K04257]
  112407698: LOW QUALITY PROTEIN: olfactory receptor 10A3 [K04257]
  OR5P3 (112407699): LOW QUALITY PROTEIN: olfactory receptor 5P3 [K04257]
  OR5P2 (112407701): LOW QUALITY PROTEIN: olfactory receptor 478 [K04257]
  OR6A2 (112407709): LOW QUALITY PROTEIN: olfactory receptor 226 [K04257]
  OR10A5 (112407710): olfactory receptor 10A2 isoform X1 [K04257]
  112407797: LOW QUALITY PROTEIN: olfactory receptor 5-like [K04257]
  112407798: olfactory receptor 5R1-like [K04257]
  OR2K2 (112407828): LOW QUALITY PROTEIN: olfactory receptor 2K2 [K04257]
  112408121: LOW QUALITY PROTEIN: olfactory receptor 4D2-like [K04257]
  112408427: LOW QUALITY PROTEIN: olfactory receptor-like protein OLF3 [K04257]
  OR6B1 (112408429): LOW QUALITY PROTEIN: olfactory receptor 6B1 [K04257]
  112408467: olfactory receptor-like protein OLF3 [K04257]
  112408468: LOW QUALITY PROTEIN: olfactory receptor 10AC1 [K04257]
  112408493: LOW QUALITY PROTEIN: olfactory receptor 13-like [K04257]
  112409247: LOW QUALITY PROTEIN: olfactory receptor 187-like [K04257]
  112409248: LOW QUALITY PROTEIN: olfactory receptor 5H2-like [K04257]
  112409250: LOW QUALITY PROTEIN: olfactory receptor 5K1-like [K04257]
  OR1F1 (112409420): LOW QUALITY PROTEIN: olfactory receptor 1F1 [K04257]
  OR2C1 (112409470): LOW QUALITY PROTEIN: olfactory receptor 2C1 [K04257]
  112410295: LOW QUALITY PROTEIN: olfactory receptor 6B2-like [K04257]
  OR4E2 (112410588): LOW QUALITY PROTEIN: olfactory receptor 4E2 [K04257]
  OR5AU1 (112410608): LOW QUALITY PROTEIN: olfactory receptor 5AU1 [K04257]
  112411094: olfactory receptor 2AT4-like [K04257]
  112411095: olfactory receptor 2AT4-like [K04257]
  OR5C1 (112411232): LOW QUALITY PROTEIN: olfactory receptor 5C1 [K04257]
  OR1K1 (112411537): LOW QUALITY PROTEIN: olfactory receptor 1K1-like [K04257]
  112411715: olfactory receptor 13C7-like [K04257]
  112411728: LOW QUALITY PROTEIN: olfactory receptor 13J1-like [K04257]
  112411729: LOW QUALITY PROTEIN: olfactory receptor 2S2-like [K04257]
  112411744: LOW QUALITY PROTEIN: olfactory receptor 13C7-like [K04257]
  112413007: LOW QUALITY PROTEIN: olfactory receptor 5V1-like [K04257]
  112414688: LOW QUALITY PROTEIN: olfactory receptor 7D2-like [K04257]
  112414791: LOW QUALITY PROTEIN: olfactory receptor 56-like [K04257]
  112414792: olfactory receptor 2T33-like [K04257]
  OR1I1 (112414793): LOW QUALITY PROTEIN: olfactory receptor 1I1 [K04257]
  112414794: olfactory receptor 10T2-like [K04257]
  112414799: LOW QUALITY PROTEIN: olfactory receptor 1361-like [K04257]
  112414825: LOW QUALITY PROTEIN: olfactory receptor 7G3-like [K04257]
  112414826: LOW QUALITY PROTEIN: olfactory receptor 7G1-like [K04257]
  112414880: olfactory receptor 7A10-like [K04257]
  OR8K5 (112415638): olfactory receptor 8K5 [K04257]
  112415767: olfactory receptor 3A3-like [K04257]
  PRKACA (112414741): cAMP-dependent protein kinase catalytic subunit alpha [K04345; EC 2.7.11.11]
  PRKACB (112415075): cAMP-dependent protein kinase catalytic subunit beta isoform X1 [K04345; EC 2.7.11.11]
  ARRB2 (112393487): beta-arrestin [K04439]
  ARRB1 (112411070): beta-arrestin [K04439]
  CAMK2A (112391103): calcium/calmodulin-dependent protein kinase type II subunit alpha [K04515; EC 2.7.11.17]
  CAMK2G (112396793): calcium/calmodulin-dependent protein kinase type II subunit gamma isoform X1 [K04515; EC 2.7.11.17]
  CAMK2D (112400110): calcium/calmodulin-dependent protein kinase type II subunit delta [K04515; EC 2.7.11.17]
  CAMK2B (112401050): calcium/calmodulin-dependent protein kinase type II subunit beta [K04515; EC 2.7.11.17]
  GNB1 (112409899): guanine nucleotide-binding protein G(I)/G(S)/G(T) subunit beta-1 [K04536]
  GNG7 (112396396): guanine nucleotide-binding protein G(I)/G(S)/G(O) subunit gamma-7 [K04543]
  GNG13 (112409571): guanine nucleotide-binding protein G(I)/G(S)/G(O) subunit gamma-13 [K04547]
  GNAL (112412304): guanine nucleotide-binding protein G(olf) subunit alpha [K04633]
  CNGA2 (112402250): cyclic nucleotide gated channel alpha 2 [K04949]
  CNGA3 (112398991): cyclic nucleotide gated channel alpha 3 [K04950]
  CNGA4 (112407604): cyclic nucleotide gated channel alpha 4 [K04951]
  CNGB1 (112401270): cyclic nucleotide gated channel beta 1 [K04952]
  SLC8A3 (112396098): solute carrier family 8 (sodium/calcium exchanger) [K05849]
  SLC8A1 (112405196): solute carrier family 8 (sodium/calcium exchanger) [K05849]
  SLC8A2 (112415549): solute carrier family 8 (sodium/calcium exchanger) [K05849]
  PRKG1 (112399588): cGMP-dependent protein kinase 1 isoform X1 [K07376; EC 2.7.11.12]
  ADCY3 (112412774): adenylate cyclase type 3 isoform X1 [K08043; EC 4.6.1.1]
  GUCY2D (112401912): retinal guanylyl cyclase 1 [K12321; EC 4.6.1.2]
  112408003: LOW QUALITY PROTEIN: olfactory guanylyl cyclase GC-D-like [K12321; EC 4.6.1.2]
  SLC24A4 (112393890): solute carrier family 24 (sodium/potassium/calcium exchanger), member 4 [K13752]
  PDE1B (112394216): calcium/calmodulin-dependent 3',5'-cyclic nucleotide phosphodiesterase 1B isoform X1 [K13755; EC 3.1.4.17]
  PDE1C (112394467): calcium/calmodulin-dependent 3',5'-cyclic nucleotide phosphodiesterase 1C isoform X1 [K13755; EC 3.1.4.17]
  PDE1A (112414314): calcium/calmodulin-dependent 3',5'-cyclic nucleotide phosphodiesterase 1A [K13755; EC 3.1.4.17]
  RGS2 (112395161): regulator of G-protein signaling 2 [K18154]
  PDE2A (112405059): cGMP-dependent 3',5'-cyclic phosphodiesterase isoform X1 [K18283; EC 3.1.4.17]
  PRKG2 (112414514): cGMP-dependent protein kinase 2 isoform X1 [K19477; EC 2.7.11.12]
  ANO2 (112391772): anoctamin-2 [K19497]
  NCALD (112407333): neurocalcin-delta [K19695]
